Mureine biosynthesis in Heyndrickxia coagulans DSM 1 ATCC 7050

Genome GCF_000832905.1 (Bacilli); 11 of 11 orthologous groups present.

- MurA, UDP-N-acetylglucosamine enolpyruvyl transferase (COG0766; EC 2.5.1.7): BF29_RS09965 (WP_019721010.1, 437 aa), BF29_RS10150 (WP_017554520.1, 428 aa)
- MurB, UDP-N-acetylmuramate dehydrogenase (COG0812; 1.3.1.98): BF29_RS02500 (WP_017554294.1, 303 aa)
- MurC, UDP-N-acetylmuramate-alanine ligase (COG0773; EC 6.3.2.8): BF29_RS05530 (WP_029141445.1, 437 aa)
- MurD, UDP-N-acetylmuramoylalanine-D-glutamate ligase (COG0771; EC 6.3.2.9): BF29_RS00305 (WP_029142131.1, 451 aa)
- MurE, UDP-N-acetylmuramyl tripeptide synthase (COG0769; EC 6.3.2.13): BF29_RS00290 (WP_013858971.1, 485 aa)
- MurF, UDP-N-acetylmuramyl pentapeptide synthase (COG0770; EC 6.3.2.10): BF29_RS09855 (WP_019720995.1, 458 aa)
- Rfe, UDP-N-acetylmuramyl pentapeptide phosphotransferase/UDP-N-acetylglucosamine-1-phosphate transferase (COG0472; EC 2.7.8.13): BF29_RS00300 (WP_029142130.1, 324 aa), BF29_RS15340 (WP_013858600.1, 345 aa)
- MurG, UDP-N-acetylglucosamine:LPS N-acetylglucosamine transferase (COG0707; EC 2.4.1.227): BF29_RS00315 (WP_029142133.1, 367 aa), BF29_RS06600 (WP_029142159.1, 424 aa), BF29_RS06630 (WP_029142154.1, 389 aa)
- MurI, Glutamate racemase (COG0796; EC 5.1.1.3): BF29_RS04865 (WP_013859855.1, 269 aa)
- DdlA, D-alanine-D-alanine ligase (COG1181; EC 6.3.2.4): BF29_RS09860 (WP_019720996.1, 355 aa)
- Alr, Alanine racemase (COG0787; EC 5.1.1.1): BF29_RS09765 (WP_029142789.1, 383 aa)
